One subsystem of EMBL GEMs Fervidobacterium nodosum Rt17 B1, a genome-scale metabolic model of Fervidobacterium nodosum Rt17 B1: 5 reactions and 10 genes.
The model file names no subsystems; reactions are grouped by the subsystem or pathway that their identifiers have in BiGG, VMH, KEGG or MetaCyc, so a group may be only a fragment of its pathway.

reaction | equation | compartment | EC | gene rule | PMID
FRD | FADH2 + Fumarate => FAD + Succinate | cytosol | 1.3.5.1 | - | -
Succinyl-CoA synthetase (ADP-forming) | ATP + CoA + Succinate <=> ADP + Phosphate + Succinyl-CoA | cytosol | 6.2.1.5 | WP_011994532.1 and WP_011994533.1 | -
Fumarase | Fumarate + H2O <=> L-Malate | cytosol | 4.2.1.2 | WP_011993702.1 and WP_011993703.1 | -
Malate dehydrogenase | L-Malate + NAD+ <=> H+ + NADH + Oxaloacetate | cytosol | 1.1.1.37 | WP_011994105.1 or WP_011994334.1 | -
Ferredoxin oxidoreductase | 2-Oxoglutarate + CoA + Ferredoxin (oxidized form 4:2) => CO2 + H+ + Succinyl-CoA + Ferredoxin (reduced form 4:2) | cytosol | - | (WP_011993237.1 and WP_011993238.1) or (WP_011993249.1 and WP_011993250.1) | -

Genes: WP_011993702.1, WP_011993703.1, WP_011994105.1, WP_011994334.1, WP_011993237.1, WP_011993238.1, WP_011993249.1, WP_011993250.1, WP_011994532.1, WP_011994533.1

Subsystem: Citric Acid Cycle